Carbon fixation in photosynthetic organisms - Gimesia panareensis
KEGG pathway gpn00710
Organism: Gimesia panareensis (Prokaryotes > Bacteria > Planctomycetota > Gimesia)
Genes are placed on KEGG's reference pathway by orthology. The organism may not use every step.
Class: Metabolism > Energy metabolism

## Reductive pentose phosphate cycle (Calvin cycle) (module M00165, partly present)
(1) CO2 + D-Ribulose 1,5-bisphosphate => 3-Phospho-D-glycerate. Reaction R00024. No gene is listed for this step.
(2) 3-Phospho-D-glycerate => 3-Phospho-D-glyceroyl phosphate. ATP + 3-Phospho-D-glycerate <=> ADP + 3-Phospho-D-glyceroyl phosphate (R01512, EC 2.7.2.3). Catalysed by phosphoglycerate kinase: pgk (Pan110_05520).
(3) 3-Phospho-D-glyceroyl phosphate => D-Glyceraldehyde 3-phosphate. D-Glyceraldehyde 3-phosphate + Orthophosphate + NAD+ <=> 3-Phospho-D-glyceroyl phosphate + NADH + H+ (R01061, EC 1.2.1.12). Catalysed by glyceraldehyde 3-phosphate dehydrogenase (phosphorylating): gapA (Pan110_24620).
(4) D-Glyceraldehyde 3-phosphate <=> Glycerone phosphate (R01015, EC 5.3.1.1). Catalysed by triosephosphate isomerase (TIM): Pan110_20290.
(5) D-Glyceraldehyde 3-phosphate + Glycerone phosphate => D-Fructose 1,6-bisphosphate. D-Fructose 1,6-bisphosphate <=> Glycerone phosphate + D-Glyceraldehyde 3-phosphate (R01068, EC 4.1.2.13). Catalysed by fructose-bisphosphate aldolase, class I: fda (Pan110_40930); fructose-bisphosphate aldolase, class II: fba (Pan110_10200).
(6) D-Fructose 1,6-bisphosphate => D-Fructose 6-phosphate. Reaction R00762. No gene is listed for this step.
(7) D-Fructose 6-phosphate + D-Glyceraldehyde 3-phosphate <=> D-Erythrose 4-phosphate + D-Xylulose 5-phosphate (R01067, EC 2.2.1.1). Catalysed by transketolase: dxs_2 (Pan110_54370), tktA (Pan110_54380).
(8) D-Erythrose 4-phosphate + Glycerone phosphate => Sedoheptulose 1,7-bisphosphate. Sedoheptulose 1,7-bisphosphate <=> Glycerone phosphate + D-Erythrose 4-phosphate (R01829, EC 4.1.2.13). Catalysed by fructose-bisphosphate aldolase, class I: fda; fructose-bisphosphate aldolase, class II: fba.
(9) From the product of step 7: D-Erythrose 4-phosphate + D-Fructose 6-phosphate => Sedoheptulose 7-phosphate + D-Glyceraldehyde 3-phosphate. Sedoheptulose 7-phosphate + D-Glyceraldehyde 3-phosphate <=> D-Erythrose 4-phosphate + D-Fructose 6-phosphate (R08575, EC 2.2.1.2). Catalysed by transaldolase: tal_1 (Pan110_50680).
(10) From the product of step 8: Sedoheptulose 1,7-bisphosphate => Sedoheptulose 7-phosphate. Reaction R01845. No gene is listed for this step.
(11) Sedoheptulose 7-phosphate + D-Glyceraldehyde 3-phosphate <=> D-Ribose 5-phosphate + D-Xylulose 5-phosphate (R01641, EC 2.2.1.1). Catalysed by transketolase: dxs_2, tktA.
(12) D-Ribose 5-phosphate <=> D-Ribulose 5-phosphate (R01056, EC 5.3.1.6). Catalysed by ribose 5-phosphate isomerase B: rpiB_1 (Pan110_07920), rpiB_2 (Pan110_11830).
(13) From the product of step 11: D-Xylulose 5-phosphate => D-Ribulose 5-phosphate. D-Ribulose 5-phosphate <=> D-Xylulose 5-phosphate (R01529, EC 5.1.3.1). Catalysed by ribulose-phosphate 3-epimerase: rpe (Pan110_24610).
(14) D-Ribulose 5-phosphate => D-Ribulose 1,5-bisphosphate. Reaction R01523. No gene is listed for this step.

## Further reactions
* Oxaloacetate => (S)-Malate. (S)-Malate + NAD+ <=> Oxaloacetate + NADH + H+ (R00342, EC 1.1.1.37). Catalysed by malate dehydrogenase: mdh (Pan110_34780).
* Pyruvate => Phosphoenolpyruvate. ATP + Pyruvate + Orthophosphate <=> AMP + Phosphoenolpyruvate + Diphosphate (R00206, EC 2.7.9.1). Catalysed by pyruvate, orthophosphate dikinase: ppdK (Pan110_11370).
* Oxaloacetate => Phosphoenolpyruvate. ATP + Oxaloacetate <=> ADP + Phosphoenolpyruvate + CO2 (R00341, EC 4.1.1.49). Catalysed by phosphoenolpyruvate carboxykinase (ATP): pckA (Pan110_20040).
